Organism: Oxalobacter formigenes OXCC13. Proteins placed by automatic annotation (unreviewed entries).

Sub-pathway: isopentenyl diphosphate from 1-deoxy-D-xylulose 5-phosphate
Step 1 of 6: 1-deoxy-D-xylulose-5-phosphate reductoisomerase (EC 1.1.1.267). Genes: dxr (OFBG_00272, C3X7R8)
  2-C-methyl-D-erythritol 4-phosphate + NADP(+) = 1-deoxy-D-xylulose 5-phosphate + NADPH + H(+) [RHEA:13717]
Step 2 of 6: 2-C-methyl-D-erythritol 4-phosphate cytidylyltransferase (EC 2.7.7.60). Genes: ispD (OFBG_01136, C3XA82)
  2-C-methyl-D-erythritol 4-phosphate + CTP + H(+) = 4-CDP-2-C-methyl-D-erythritol + diphosphate [RHEA:13429]
Step 3 of 6: 4-(cytidine 5'-diphospho)-2-C-methyl-D-erythritol kinase (EC 2.7.1.148). Genes: ispE (OFBG_01938, C3XCI4)
  4-CDP-2-C-methyl-D-erythritol + ATP = 4-CDP-2-C-methyl-D-erythritol 2-phosphate + ADP + H(+) [RHEA:18437]
Step 5 of 6: (E)-4-hydroxy-3-methylbut-2-enyl-diphosphate synthase (flavodoxin) (EC 1.17.7.3). Genes: ispG (OFBG_00190, C3X7I6)
  (2E)-4-hydroxy-3-methylbut-2-enyl diphosphate + oxidized [flavodoxin] + H2O + 2 H(+) = 2-C-methyl-D-erythritol 2,4-cyclic diphosphate + reduced [flavodoxin] [RHEA:43604]
Step 6 of 6: 4-hydroxy-3-methylbut-2-enyl diphosphate reductase (EC 1.17.7.4). Genes: ispH (OFBG_00235, C3X7N1)
  isopentenyl diphosphate + 2 oxidized [2Fe-2S]-[ferredoxin] + H2O = (2E)-4-hydroxy-3-methylbut-2-enyl diphosphate + 2 reduced [2Fe-2S]-[ferredoxin] + 2 H(+) [RHEA:24488]
  dimethylallyl diphosphate + 2 oxidized [2Fe-2S]-[ferredoxin] + H2O = (2E)-4-hydroxy-3-methylbut-2-enyl diphosphate + 2 reduced [2Fe-2S]-[ferredoxin] + 2 H(+) [RHEA:24825]

Pathway: isopentenyl diphosphate biosynthesis via DXP pathway (isoprenoid biosynthesis) in Oxalobacter formigenes OXCC13.
